# RNA biosynthesis > RNA polymerase II-dependent transcription > transcription co-activation > TFIId complex > component TAF7

Organism: Oryza alta
Source: MapMan bin assignment (PLAZA 5.0)

Genes assigned to this bin (4):
GWHGAZTO004112, GWHGAZTO004111, GWHGAZTO083147, GWHGAZTO056443

Identifier: 15.3.4.2.5
Parent bin: RNA biosynthesis > RNA polymerase II-dependent transcription > transcription co-activation > TFIId complex
